One subsystem of AGORA2 Staphylococcus pettenkoferi VCU012, a genome-scale metabolic model of Staphylococcus pettenkoferi VCU012, version 2.01: 8 reactions and 13 genes.

1. 8-amino-7-oxononanoate synthase, EC 2.3.1.47
   L-alanine + H+ + Pimeloyl-CoA <=> 8-Amino-7-oxononanoate + CO2 + CoA  (cytosol)
   MetaNetX MNXR733

2. adenosylmethionine-8-amino-7-oxononanoate transaminase, EC 2.6.1.62
   8-Amino-7-oxononanoate + S-Adenosyl-L-methionine <=> S-Adenosyl-4-methylthio-2-oxobutanoate + 7,8-Diaminononanoate  (cytosol)
   Genes: 904314.5.1214.peg
   MetaNetX MNXR700

3. dethiobiotin synthase, EC 6.3.3.3
   ATP + CO2 + 7,8-Diaminononanoate => ADP + Dethiobiotin + 3 H+ + phosphate  (cytosol)
   Genes: 904314.5.1213.peg
   MetaNetX MNXR1455

4. Biotin synthase, EC 2.8.1.6
   S-Adenosyl-L-methionine + Dethiobiotin + Sulfur => Biotin + 5-Deoxyadenosine + H+ + L-methionine  (cytosol)
   Genes: 904314.5.1305.peg
   MetaNetX MNXR81823

5. 8-amino-7-oxononanoate synthase (pimeloyl-ACP), EC 2.3.1.47
   L-alanine + H+ + Pimeloyl-ACP <=> 8-Amino-7-oxononanoate + acyl carrier protein + CO2  (cytosol)
   Genes: 904314.5.peg.1215

6. biotin-[acetyl-CoA-carboxylase] ligase, irreversible, EC 6.2.1.11, 6.3.4.9, 6.3.4.10, 6.3.4.11, 6.3.4.15
   Biotinyl-5-AMP + Diphosphate => ATP + Biotin + H+  (cytosol)
   Genes: g.28242.CDS.1837 or g.28242.CDS.625
   MetaNetX MNXR934

7. biotin-carboxyl-carrier-protein:carbon-dioxide ligase (ADP-forming)
   Holocarboxylase (biotin covalent bound to Lys residue of apoC) + ATP + Bicarbonate => ADP + Carboxybiotin-carboxyl-carrier protein + H+ + phosphate  (cytosol)
   Genes: g.28242.CDS.1837 and (g.28242.CDS.1563 or g.28242.CDS.2163) and g.28242.CDS.1837 and g.28242.CDS.1121

8. Biotinidase (Biotin), EC 3.5.1.12
   Biocytin + H2O => Biotin + L-lysine  (cytosol)
   Genes: g.28242.CDS.899 or g.28242.CDS.1622 or g.28242.CDS.206 or g.28242.CDS.2299
   MetaNetX MNXR96331

Subsystem: Biotin metabolism